External stimuli response > light
Marchantia polymorpha, MapMan bin assignment (MapMan store resource 538)

Identifier: 26.1
Parent bin: External stimuli response
Child terms with annotated genes: External stimuli response > light > red/far red light (7); External stimuli response > light > UV-A/blue light (9); External stimuli response > light > UV-B light (2)

External stimuli response > light > red/far red light (7):
- mapoly0008s0158
- mapoly0025s0052
- mapoly0034s0045
- mapoly0100s0059
- mapoly0122s0014
- mapoly0122s0054
- mapoly0143s0030

External stimuli response > light > UV-A/blue light (9):
- mapoly0002s0311
- mapoly0004s0235
- mapoly0019s0145
- mapoly0022s0166
- mapoly0037s0007
- mapoly0038s0058
- mapoly0081s0052
- mapoly0094s0027
- mapoly0133s0008

External stimuli response > light > UV-B light (2):
- mapoly0001s0021
- mapoly0023s0125
